Organism: Rhynchophorus ferrugineus. Proteins placed by automatic annotation (unreviewed entries).

Sub-pathway: phosphatidylglycerol from CDP-diacylglycerol
Step 1 of 2: CDP-diacylglycerol--glycerol-3-phosphate 1-phosphatidyltransferase (EC 2.7.8.5). Genes: GWI33_020765 (A0A834M2X8)
  a CDP-1,2-diacyl-sn-glycerol + sn-glycerol 3-phosphate = a 1,2-diacyl-sn-glycero-3-phospho-(1'-sn-glycero-3'-phosphate) + CMP + H(+) [RHEA:12593]

Pathway: phosphatidylglycerol biosynthesis (phospholipid metabolism) in Rhynchophorus ferrugineus.
